Organism: Acer truncatum
Source: MapMan bin assignment (PLAZA 5.0)

Genes assigned to this bin (1):
- Atru.chr7.191

MapMan bin: RNA processing > mRNA silencing > transacting siRNA pathway > endoribonuclease (DCL4)
Identifier: 16.9.1.3
Parent bin: RNA processing > mRNA silencing > transacting siRNA pathway
